External stimuli response > salinity
Lonicera japonica, MapMan bin assignment (PLAZA 5.0)

Identifier: 26.6
Parent bin: External stimuli response
Child terms with annotated genes: External stimuli response > salinity > SOS (Salt Overly Sensitive) signalling pathway (9); External stimuli response > salinity > gibberellin-abscisic acid signalling pathways crosstalk (4)

External stimuli response > salinity > SOS (Salt Overly Sensitive) signalling pathway (9):
- Lj1A1017T55
- Lj1A1019T48
- Lj1P154T18
- Lj2A1062T47
- Lj4A178T43
- Lj4C83T5
- Lj6C728G5
- Lj7A422T36
- Lj7C273T3

External stimuli response > salinity > gibberellin-abscisic acid signalling pathways crosstalk (4):
- Lj7P637T33
- Lj4P265T48
- Lj6P743T12
- Lj3P867T15
